(S)-allantoin degradation in Pusillimonas minor

Class: Nitrogen metabolism. Proteins placed by automatic annotation (unreviewed entries).

Sub-pathway: (S)-ureidoglycolate from allantoate (aminidohydrolase route)
Step 1 of 1: allantoicase (EC 3.5.3.4). Genes: alc (GTU67_10295, A0A842HN61)
  allantoate + H2O = (S)-ureidoglycolate + urea [RHEA:11016]
